AGORA2 Synergistes sp 3 1 syn1: Transport, periplasmatic
Organism: Synergistes sp 3 1 syn1
229 reactions.

1. meso-2,6-Diaminoheptanedioate diffusion extracellular to periplasm
   meso-2,6-Diaminoheptanedioate [extracellular space] <-> meso-2,6-Diaminoheptanedioate [periplasm]

2. meso-2,6-Diaminoheptanedioate transport via proton symport, reversible, periplasmatic
   meso-2,6-Diaminoheptanedioate [periplasm] + H+ [periplasm] <-> meso-2,6-Diaminoheptanedioate [cytosol] + H+ [cytosol]

3. 2-Dehydro-3-deoxy-D-gluconate diffusion extracellular to periplasm
   2-Dehydro-3-deoxy-D-gluconate [extracellular space] <-> 2-Dehydro-3-deoxy-D-gluconate [periplasm]

4. 2-dehydro-3-deoxy-D-gluconate transport via proton symport, reversible, periplasmatic
   2-Dehydro-3-deoxy-D-gluconate [periplasm] + H+ [periplasm] <-> 2-Dehydro-3-deoxy-D-gluconate [cytosol] + H+ [cytosol]

5. 4-Aminobutanoate diffusion extracellular to periplasm
   4-Aminobutanoate [extracellular space] <-> 4-Aminobutanoate [periplasm]

6. 4-aminobutyrate/glutamate antiport, periplasmatic
   4-Aminobutanoate [cytosol] + L-glutamate [periplasm] <-> 4-Aminobutanoate [periplasm] + L-glutamate [cytosol]

7. L-glutamate transport via proton symport, reversible, periplasmatic
   L-glutamate [periplasm] + H+ [periplasm] <-> L-glutamate [cytosol] + H+ [cytosol]

8. 4-hydroxybenzoate diffusion extracellular to periplasm
   4-hydroxybenzoate [extracellular space] <-> 4-hydroxybenzoate [periplasm]

9. 4-Hydroxybenzoate transport via proton symport, periplasmatic
   4-hydroxybenzoate [periplasm] + H+ [periplasm] <-> 4-hydroxybenzoate [cytosol] + H+ [cytosol]

10. trans-4-hydroxy-L-proline diffusion extracellular to periplasm
   trans-4-hydroxy-L-proline [extracellular space] <-> trans-4-hydroxy-L-proline [periplasm]

11. trans-4-hydroxy-L-proline transport, periplasmatic
   trans-4-hydroxy-L-proline [periplasm] + H+ [periplasm] <-> trans-4-hydroxy-L-proline [cytosol] + H+ [cytosol]

12. acetaldehyde diffusion extracellular to periplasm
   Acetaldehyde [extracellular space] <-> Acetaldehyde [periplasm]

13. Acetaldehyde Reversible Transport, periplasmatic
   Acetaldehyde [periplasm] <-> Acetaldehyde [cytosol]

14. Adenosylcobalamin diffusion extracellular to periplasm
   Adenosylcobalamin [extracellular space] <-> Adenosylcobalamin [periplasm]

15. Adenosylcobalamin transport via ABC system, periplasmatic
   Adenosylcobalamin [periplasm] + ATP [cytosol] + H2O [cytosol] -> Adenosylcobalamin [cytosol] + ADP [cytosol] + H+ [cytosol] + phosphate [cytosol]

16. L-alanyl-L-aspartate diffusion extracellular to periplasm
   L-alanyl-L-aspartate [extracellular space] <-> L-alanyl-L-aspartate [periplasm]

17. L-alanyl-L-aspartate transport via ABC system, periplasmatic
   L-alanyl-L-aspartate [periplasm] + ATP [cytosol] + H2O [cytosol] -> ADP [cytosol] + L-alanyl-L-aspartate [cytosol] + H+ [cytosol] + phosphate [cytosol]

18. L-alanyl-L-glutamine diffusion extracellular to periplasm
   L-alanyl-L-glutamine [extracellular space] <-> L-alanyl-L-glutamine [periplasm]

19. L-alanyl-L-glutamine transport via ABC system, periplasmatic
   L-alanyl-L-glutamine [periplasm] + ATP [cytosol] + H2O [cytosol] -> ADP [cytosol] + L-alanyl-L-glutamine [cytosol] + H+ [cytosol] + phosphate [cytosol]

20. L-alanyl-L-glutamate diffusion extracellular to periplasm
   L-alanyl-L-glutamate [extracellular space] <-> L-alanyl-L-glutamate [periplasm]

21. L-alanyl-L-glutamate transport via ABC system, periplasmatic
   L-alanyl-L-glutamate [periplasm] + ATP [cytosol] + H2O [cytosol] -> ADP [cytosol] + L-alanyl-L-glutamate [cytosol] + H+ [cytosol] + phosphate [cytosol]

22. L-alanylglycine diffusion extracellular to periplasm
   L-alanylglycine [extracellular space] <-> L-alanylglycine [periplasm]

23. L-alanylglycine transport via ABC system, periplasmatic
   L-alanylglycine [periplasm] + ATP [cytosol] + H2O [cytosol] -> ADP [cytosol] + L-alanylglycine [cytosol] + H+ [cytosol] + phosphate [cytosol]

24. L-alanyl-L-histidine diffusion extracellular to periplasm
   L-alanyl-L-histidine [extracellular space] <-> L-alanyl-L-histidine [periplasm]

25. L-alanyl-L-histidine transport via ABC system, periplasmatic
   L-alanyl-L-histidine [periplasm] + ATP [cytosol] + H2O [cytosol] -> ADP [cytosol] + L-alanyl-L-histidine [cytosol] + H+ [cytosol] + phosphate [cytosol]

26. L-alanyl-L-leucine diffusion extracellular to periplasm
   L-alanyl-L-leucine [extracellular space] <-> L-alanyl-L-leucine [periplasm]

27. L-alanyl-L-leucine transport via ABC system, periplasmatic
   L-alanyl-L-leucine [periplasm] + ATP [cytosol] + H2O [cytosol] -> ADP [cytosol] + L-alanyl-L-leucine [cytosol] + H+ [cytosol] + phosphate [cytosol]

28. L-alanyl-L-threonine diffusion extracellular to periplasm
   L-alanyl-L-threonine [extracellular space] <-> L-alanyl-L-threonine [periplasm]

29. L-alanyl-L-threonine transport via ABC system, periplasmatic
   L-alanyl-L-threonine [periplasm] + ATP [cytosol] + H2O [cytosol] -> ADP [cytosol] + L-alanyl-L-threonine [cytosol] + H+ [cytosol] + phosphate [cytosol]

30. L-alanine diffusion extracellular to periplasm
   L-alanine [extracellular space] <-> L-alanine [periplasm]

31. L-Alanine Reversible Transport via Proton Symport, periplasmatic
   L-alanine [periplasm] + H+ [periplasm] <-> L-alanine [cytosol] + H+ [cytosol]

32. L-arginine diffusion extracellular to periplasm
   L-arginine [extracellular space] <-> L-arginine [periplasm]

33. L arginine transport in via proton symport, periplasmatic
   L-arginine [periplasm] + H+ [periplasm] -> L-arginine [cytosol] + H+ [cytosol]

34. Y+Lat2 Utilized Transport, periplasmatic
   L-arginine [periplasm] + Ornithine [cytosol] <-> L-arginine [cytosol] + Ornithine [periplasm]

35. Ornithine diffusion extracellular to periplasm
   Ornithine [extracellular space] <-> Ornithine [periplasm]

36. Arsenobetaine diffusion extracellular to periplasm
   Arsenobetaine [extracellular space] <-> Arsenobetaine [periplasm]

37. arsenobetaine transport in via proton symport, periplasmatic
   Arsenobetaine [periplasm] + H+ [periplasm] <-> Arsenobetaine [cytosol] + H+ [cytosol]

38. L-asparagine diffusion extracellular to periplasm
   L-asparagine [extracellular space] <-> L-asparagine [periplasm]

39. L-asparagine reversible transport via proton symport, periplasmatic
   L-asparagine [periplasm] + H+ [periplasm] <-> L-asparagine [cytosol] + H+ [cytosol]

40. Biotin diffusion extracellular to periplasm
   Biotin [extracellular space] <-> Biotin [periplasm]

41. Biotin transport via ABC system, periplasmatic
   ATP [cytosol] + Biotin [periplasm] + H2O [cytosol] -> ADP [cytosol] + Biotin [cytosol] + H+ [cytosol] + phosphate [cytosol]

42. butanesulfonate diffusion extracellular to periplasm
   butanesulfonate [extracellular space] <-> butanesulfonate [periplasm]

43. butanesulfonate transport via ABC system, periplasmatic
   ATP [cytosol] + butanesulfonate [periplasm] + H2O [cytosol] -> ADP [cytosol] + butanesulfonate [cytosol] + H+ [cytosol] + phosphate [cytosol]

44. calcium(2+) diffusion extracellular to periplasm, EC 3.6.3.8
   calcium(2+) [extracellular space] <-> calcium(2+) [periplasm]

45. Calcium transport via proton antiport, irreversible, periplasmatic
   calcium(2+) [periplasm] + H+ [cytosol] -> calcium(2+) [cytosol] + H+ [periplasm]

46. Cob(I)alamin diffusion extracellular to periplasm
   Cob(I)alamin [extracellular space] <-> Cob(I)alamin [periplasm]

47. Cob(1)alamin transport via ABC system, periplasmatic, EC 3.6.3.33
   ATP [cytosol] + Cob(I)alamin [periplasm] + H2O [cytosol] -> ADP [cytosol] + Cob(I)alamin [cytosol] + H+ [cytosol] + phosphate [cytosol]

48. Cob(II)alamin diffusion extracellular to periplasm
   Cob(II)alamin [extracellular space] <-> Cob(II)alamin [periplasm]

49. Cob(II)alamin transport via ABC system, periplasmatic
   ATP [cytosol] + Cob(II)alamin [periplasm] + H2O [cytosol] -> ADP [cytosol] + Cob(II)alamin [cytosol] + H+ [cytosol] + phosphate [cytosol]

50. cadmium transport out via ABC system, periplasmatic
   ATP [cytosol] + Cadmium [cytosol] + H2O [cytosol] -> ADP [cytosol] + Cadmium [periplasm] + H+ [cytosol] + phosphate [cytosol]

51. Cadmium diffusion extracellular to periplasm
   Cadmium [extracellular space] <-> Cadmium [periplasm]

52. L-cysteinylglycine diffusion extracellular to periplasm
   L-cysteinylglycine [extracellular space] <-> L-cysteinylglycine [periplasm]

53. L-cysteinylglycine transport via ABC system, periplasmatic
   ATP [cytosol] + L-cysteinylglycine [periplasm] + H2O [cytosol] -> ADP [cytosol] + L-cysteinylglycine [cytosol] + H+ [cytosol] + phosphate [cytosol]

54. Citrate diffusion extracellular to periplasm
   Citrate [extracellular space] <-> Citrate [periplasm]

55. iron (III) dicitrate transport via ABC system, periplasmatic
   ATP [cytosol] + 2 Citrate [periplasm] + Fe3+ [periplasm] + H2O [cytosol] -> ADP [cytosol] + 2 Citrate [cytosol] + Fe3+ [cytosol] + H+ [cytosol] + phosphate [cytosol]

56. Chloride diffusion extracellular to periplasm
   Chloride [extracellular space] <-> Chloride [periplasm]

57. Major Facilitator(MFS) TCDB:2.A.1.14.6, periplasmatic
   Chloride [periplasm] <-> Chloride [cytosol]

58. carbon dioxide diffusion extracellular to periplasm
   CO2 [extracellular space] <-> CO2 [periplasm]

59. CO2 Transporter via Diffusion, periplasmatic
   CO2 [periplasm] <-> CO2 [cytosol]

60. Co2+ diffusion extracellular to periplasm
   Co2+ [extracellular space] <-> Co2+ [periplasm]

61. cobalt transport in/out via permease (no H+), periplasmatic
   Co2+ [cytosol] <-> Co2+ [periplasm]

62. chromate transport out via proton antiport, periplasmatic
   chromate [cytosol] + H+ [periplasm] <-> chromate [periplasm] + H+ [cytosol]

63. chromate diffusion extracellular to periplasm
   chromate [extracellular space] <-> chromate [periplasm]

64. Cu2+ diffusion extracellular to periplasm
   Cu2+ [extracellular space] <-> Cu2+ [periplasm]

65. Copper transport via ABC system, periplasmatic
   ATP [cytosol] + Cu2+ [periplasm] + H2O [cytosol] -> ADP [cytosol] + Cu2+ [cytosol] + H+ [cytosol] + phosphate [cytosol]

66. Copper export via ATPase, periplasmatic
   ATP [cytosol] + Cu2+ [cytosol] + H2O [cytosol] -> ADP [cytosol] + Cu2+ [periplasm] + H+ [cytosol] + phosphate [cytosol]

67. Gemcitabine diffusion extracellular to periplasm
   Gemcitabine [extracellular space] <-> Gemcitabine [periplasm]

68. Gemcitabine (2,2-difluorodeoxycytidine) Purine nucleoside ABC transporter, periplasmatic
   ATP [cytosol] + Gemcitabine [periplasm] + H2O [cytosol] -> ADP [cytosol] + Gemcitabine [cytosol] + H+ [cytosol] + phosphate [cytosol]

69. 2,2-Difluorodeoxyuridine export, periplasmatic
   2,2-Difluorodeoxyuridine [cytosol] -> 2,2-Difluorodeoxyuridine [periplasm]

70. 2,2-Difluorodeoxyuridine diffusion extracellular to periplasm
   2,2-Difluorodeoxyuridine [extracellular space] <-> 2,2-Difluorodeoxyuridine [periplasm]

71. 2-deoxy-D-ribose diffusion extracellular to periplasm
   2-deoxy-D-ribose [extracellular space] <-> 2-deoxy-D-ribose [periplasm]

72. Deoxyribose transport via ABC system, periplasmatic
   ATP [cytosol] + 2-deoxy-D-ribose [periplasm] + H2O [cytosol] -> ADP [cytosol] + 2-deoxy-D-ribose [cytosol] + H+ [cytosol] + phosphate [cytosol]

73. etha[c] diffusion extracellular to periplasm
   Ethanolamine [extracellular space] <-> Ethanolamine [periplasm]

74. Ethanolamine transport in via proton symport, periplasmatic
   Ethanolamine [periplasm] + H+ [periplasm] -> Ethanolamine [cytosol] + H+ [cytosol]

75. ethanesulfonate diffusion extracellular to periplasm
   ethanesulfonate [extracellular space] <-> ethanesulfonate [periplasm]

76. ethanesulfonate transport via ABC system, periplasmatic
   ATP [cytosol] + ethanesulfonate [periplasm] + H2O [cytosol] -> ADP [cytosol] + ethanesulfonate [cytosol] + H+ [cytosol] + phosphate [cytosol]

77. ethanol diffusion extracellular to periplasm
   Ethanol [extracellular space] <-> Ethanol [periplasm]

78. ethanol reversible transport via proton symport, periplasmatic
   Ethanol [periplasm] + H+ [periplasm] <-> Ethanol [cytosol] + H+ [cytosol]

79. Fe2+ diffusion extracellular to periplasm
   Fe2+ [extracellular space] <-> Fe2+ [periplasm]

80. iron (II) transport via ABC system, periplasmatic
   ATP [cytosol] + Fe2+ [periplasm] + H2O [cytosol] -> ADP [cytosol] + Fe2+ [cytosol] + H+ [cytosol] + phosphate [cytosol]

81. Fe3+ diffusion extracellular to periplasm
   Fe3+ [extracellular space] <-> Fe3+ [periplasm]

82. iron (III) transport via ABC system, periplasmatic, EC 3.6.3.30
   ATP [cytosol] + Fe3+ [periplasm] + H2O [cytosol] -> ADP [cytosol] + Fe3+ [cytosol] + H+ [cytosol] + phosphate [cytosol]

83. Folate diffusion extracellular to periplasm
   Folate [extracellular space] <-> Folate [periplasm]

84. FOLt, periplasmatic
   Folate [periplasm] + H+ [periplasm] <-> Folate [cytosol] + H+ [cytosol]

85. Formate diffusion extracellular to periplasm
   Formate [extracellular space] <-> Formate [periplasm]

86. formate transport in via proton symport, periplasmatic
   Formate [periplasm] + H+ [periplasm] <-> Formate [cytosol] + H+ [cytosol]

87. Fumarate diffusion extracellular to periplasm
   Fumarate [extracellular space] <-> Fumarate [periplasm]

88. fumarate reversible transport via symport, periplasmatic
   Fumarate [periplasm] + H+ [periplasm] <-> Fumarate [cytosol] + H+ [cytosol]

89. L-glutamate diffusion extracellular to periplasm
   L-glutamate [extracellular space] <-> L-glutamate [periplasm]

90. Major Facilitator (Mfs) Tcdb:2.A.18.6.3, periplasmatic
   L-glutamate [periplasm] + Sodium [periplasm] -> L-glutamate [cytosol] + Sodium [cytosol]

91. Glycyl-L-asparagine diffusion extracellular to periplasm
   Glycyl-L-asparagine [extracellular space] <-> Glycyl-L-asparagine [periplasm]

92. Glycyl-L-asparagine transport via ABC system, periplasmatic
   ATP [cytosol] + Glycyl-L-asparagine [periplasm] + H2O [cytosol] -> ADP [cytosol] + Glycyl-L-asparagine [cytosol] + H+ [cytosol] + phosphate [cytosol]

93. Glycyl-L-aspartate diffusion extracellular to periplasm
   Glycyl-L-aspartate [extracellular space] <-> Glycyl-L-aspartate [periplasm]

94. Glycyl-L-aspartate transport via ABC system, periplasmatic
   ATP [cytosol] + Glycyl-L-aspartate [periplasm] + H2O [cytosol] -> ADP [cytosol] + Glycyl-L-aspartate [cytosol] + H+ [cytosol] + phosphate [cytosol]

95. glycine betaine diffusion extracellular to periplasm
   glycine betaine [extracellular space] <-> glycine betaine [periplasm]

96. Glycine betaine transport via ABC system, periplasmatic
   ATP [cytosol] + glycine betaine [periplasm] + H2O [cytosol] -> ADP [cytosol] + glycine betaine [cytosol] + H+ [cytosol] + phosphate [cytosol]

97. Glycine betaine transport via proton symport, reversible, periplasmatic
   glycine betaine [periplasm] + H+ [periplasm] <-> glycine betaine [cytosol] + H+ [cytosol]

98. Gly-Cys diffusion extracellular to periplasm
   Gly-Cys [extracellular space] <-> Gly-Cys [periplasm]

99. Gly-Cys ABC transporter, periplasmatic
   ATP [cytosol] + Gly-Cys [periplasm] + H2O [cytosol] -> ADP [cytosol] + Gly-Cys [cytosol] + H+ [cytosol] + phosphate [cytosol]

100. Glycyl-L-glutamine diffusion extracellular to periplasm
   Glycyl-L-glutamine [extracellular space] <-> Glycyl-L-glutamine [periplasm]

101. Glycyl-L-glutamine transport via ABC system, periplasmatic
   ATP [cytosol] + Glycyl-L-glutamine [periplasm] + H2O [cytosol] -> ADP [cytosol] + Glycyl-L-glutamine [cytosol] + H+ [cytosol] + phosphate [cytosol]

102. Glycyl-L-glutamate diffusion extracellular to periplasm
   Glycyl-L-glutamate [extracellular space] <-> Glycyl-L-glutamate [periplasm]

103. Glycyl-L-glutamate transport via ABC system, periplasmatic
   ATP [cytosol] + Glycyl-L-glutamate [periplasm] + H2O [cytosol] -> ADP [cytosol] + Glycyl-L-glutamate [cytosol] + H+ [cytosol] + phosphate [cytosol]

104. Glycylleucine diffusion extracellular to periplasm
   Glycylleucine [extracellular space] <-> Glycylleucine [periplasm]

105. Transport of Glycylleucine by the Apical Pept1 Amino Acid Transporters, periplasmatic
   Glycylleucine [periplasm] + H+ [periplasm] -> Glycylleucine [cytosol] + H+ [cytosol]

106. Glycyl-L-methionine diffusion extracellular to periplasm
   Glycyl-L-methionine [extracellular space] <-> Glycyl-L-methionine [periplasm]

107. Glycyl-L-methionine transport via ABC system, periplasmatic
   ATP [cytosol] + Glycyl-L-methionine [periplasm] + H2O [cytosol] -> ADP [cytosol] + Glycyl-L-methionine [cytosol] + H+ [cytosol] + phosphate [cytosol]

108. Glycylphenylalanine diffusion extracellular to periplasm
   Glycylphenylalanine [extracellular space] <-> Glycylphenylalanine [periplasm]

109. Glycyl-L-phenylalanine transport via ABC system, periplasmatic
   ATP [cytosol] + Glycylphenylalanine [periplasm] + H2O [cytosol] -> ADP [cytosol] + Glycylphenylalanine [cytosol] + H+ [cytosol] + phosphate [cytosol]

110. Glycylproline diffusion extracellular to periplasm
   Glycylproline [extracellular space] <-> Glycylproline [periplasm]

111. Glycyl-L-proline transport via ABC system, periplasmatic
   ATP [cytosol] + Glycylproline [periplasm] + H2O [cytosol] -> ADP [cytosol] + Glycylproline [cytosol] + H+ [cytosol] + phosphate [cytosol]

112. Glycyl-L-tyrosine diffusion extracellular to periplasm
   Glycyl-L-tyrosine [extracellular space] <-> Glycyl-L-tyrosine [periplasm]

113. Glycyl-L-tyrosine transport via ABC system, periplasmatic
   ATP [cytosol] + Glycyl-L-tyrosine [periplasm] + H2O [cytosol] -> ADP [cytosol] + Glycyl-L-tyrosine [cytosol] + H+ [cytosol] + phosphate [cytosol]

114. Glycine diffusion extracellular to periplasm
   Glycine [extracellular space] <-> Glycine [periplasm]

115. glycine reversible transport via sodium symport, periplasmatic
   Glycine [periplasm] + Sodium [periplasm] <-> Glycine [cytosol] + Sodium [cytosol]

116. Water diffusion extracellular to periplasm
   H2O [extracellular space] <-> H2O [periplasm]

117. H2O Transport via Diffusion, periplasmatic
   H2O [periplasm] <-> H2O [cytosol]

118. hexanesulfonate diffusion extracellular to periplasm
   hexanesulfonate [extracellular space] <-> hexanesulfonate [periplasm]

119. hexanesulfonate transport via ABC system, periplasmatic
   ATP [cytosol] + H2O [cytosol] + hexanesulfonate [periplasm] -> ADP [cytosol] + H+ [cytosol] + hexanesulfonate [cytosol] + phosphate [cytosol]

120. Mercury (Hg+2) ABC transporter, periplasmatic
   ATP [cytosol] + H2O [cytosol] + Hg2+ [cytosol] -> ADP [cytosol] + H+ [cytosol] + Hg2+ [periplasm] + phosphate [cytosol]

121. Hg2+ diffusion extracellular to periplasm
   Hg2+ [extracellular space] <-> Hg2+ [periplasm]

122. L-histidine diffusion extracellular to periplasm
   L-histidine [extracellular space] <-> L-histidine [periplasm]

123. L-histidine reversible transport via proton symport, periplasmatic
   H+ [periplasm] + L-histidine [periplasm] <-> H+ [cytosol] + L-histidine [cytosol]

124. Hypoxanthine diffusion extracellular to periplasm
   Hypoxanthine [extracellular space] <-> Hypoxanthine [periplasm]

125. Hypoxanthine Transport, periplasmatic
   Hypoxanthine [periplasm] <-> Hypoxanthine [cytosol]

126. proton diffusion extracellular to periplasm
   H+ [extracellular space] <-> H+ [periplasm]

127. L-isoleucine diffusion extracellular to periplasm
   L-isoleucine [extracellular space] <-> L-isoleucine [periplasm]

128. L-isoleucine transport via ABC system, periplasmatic
   ATP [cytosol] + H2O [cytosol] + L-isoleucine [periplasm] -> ADP [cytosol] + H+ [cytosol] + L-isoleucine [cytosol] + phosphate [cytosol]

129. L-isoleucine reversible transport via proton symport, periplasmatic
   H+ [periplasm] + L-isoleucine [periplasm] <-> H+ [cytosol] + L-isoleucine [cytosol]

130. Isethionic acid diffusion extracellular to periplasm
   Isethionic acid [extracellular space] <-> Isethionic acid [periplasm]

131. isethionate transport via ABC system, periplasmatic
   ATP [cytosol] + H2O [cytosol] + Isethionic acid [periplasm] -> ADP [cytosol] + H+ [cytosol] + Isethionic acid [cytosol] + phosphate [cytosol]

132. potassium diffusion extracellular to periplasm
   potassium [extracellular space] <-> potassium [periplasm]

133. potassium transport via uniport reversible (facilitated diffusion), periplasmatic
   potassium [periplasm] <-> potassium [cytosol]

134. potassium proton antiporter irreversible, periplasmatic
   H+ [periplasm] + potassium [cytosol] -> H+ [cytosol] + potassium [periplasm]

135. L-cysteate(1-) diffusion extracellular to periplasm
   L-cysteate(1-) [extracellular space] <-> L-cysteate(1-) [periplasm]

136. L-cysteate transport via ABC system, periplasmatic
   L-cysteate(1-) [periplasm] + ATP [cytosol] + H2O [cytosol] -> L-cysteate(1-) [cytosol] + ADP [cytosol] + H+ [cytosol] + phosphate [cytosol]

137. L-leucine diffusion extracellular to periplasm
   L-leucine [extracellular space] <-> L-leucine [periplasm]

138. L-leucine transport via ABC system, periplasmatic
   ATP [cytosol] + H2O [cytosol] + L-leucine [periplasm] -> ADP [cytosol] + H+ [cytosol] + L-leucine [cytosol] + phosphate [cytosol]

139. L-leucine reversible transport via proton symport, periplasmatic
   H+ [periplasm] + L-leucine [periplasm] <-> H+ [cytosol] + L-leucine [cytosol]

140. L-lysine diffusion extracellular to periplasm
   L-lysine [extracellular space] <-> L-lysine [periplasm]

141. L-lysine transport out via proton antiport reversible, periplasmatic
   H+ [periplasm] + L-lysine [cytosol] <-> H+ [cytosol] + L-lysine [periplasm]

142. L-methionyl-L-alanine diffusion extracellular to periplasm
   L-methionyl-L-alanine [extracellular space] <-> L-methionyl-L-alanine [periplasm]

143. L-methionyl-L-alanine transport via ABC system, periplasmatic
   ATP [cytosol] + H2O [cytosol] + L-methionyl-L-alanine [periplasm] -> ADP [cytosol] + H+ [cytosol] + L-methionyl-L-alanine [cytosol] + phosphate [cytosol]

144. L-methionine-R-sulfoxide diffusion extracellular to periplasm
   L-methionine-R-sulfoxide [extracellular space] <-> L-methionine-R-sulfoxide [periplasm]

145. L-methionine R-oxide transport via ABC system, periplasmatic
   ATP [cytosol] + H2O [cytosol] + L-methionine-R-sulfoxide [periplasm] -> ADP [cytosol] + H+ [cytosol] + L-methionine-R-sulfoxide [cytosol] + phosphate [cytosol]

146. L-Methionine Sulfoxide diffusion extracellular to periplasm
   L-Methionine Sulfoxide [extracellular space] <-> L-Methionine Sulfoxide [periplasm]

147. L-methionine S-oxide transport via ABC system, periplasmatic
   ATP [cytosol] + H2O [cytosol] + L-Methionine Sulfoxide [periplasm] -> ADP [cytosol] + H+ [cytosol] + L-Methionine Sulfoxide [cytosol] + phosphate [cytosol]

148. D-Methionine diffusion extracellular to periplasm
   D-Methionine [extracellular space] <-> D-Methionine [periplasm]

149. D-methionine transport via ABC system, periplasmatic
   ATP [cytosol] + H2O [cytosol] + D-Methionine [periplasm] -> ADP [cytosol] + H+ [cytosol] + D-Methionine [cytosol] + phosphate [cytosol]

150. L-methionine diffusion extracellular to periplasm
   L-methionine [extracellular space] <-> L-methionine [periplasm]

151. L-methionine transport via ABC system, periplasmatic
   ATP [cytosol] + H2O [cytosol] + L-methionine [periplasm] -> ADP [cytosol] + H+ [cytosol] + L-methionine [cytosol] + phosphate [cytosol]

152. magnesium diffusion extracellular to periplasm
   magnesium [extracellular space] <-> magnesium [periplasm]

153. magnesium transport via ABC system, periplasmatic
   ATP [cytosol] + H2O [cytosol] + magnesium [periplasm] -> ADP [cytosol] + H+ [cytosol] + magnesium [cytosol] + phosphate [cytosol]

154. magnesium transport in/out via permease (no H+), periplasmatic
   magnesium [cytosol] <-> magnesium [periplasm]

155. Mn2+ diffusion extracellular to periplasm
   Mn2+ [extracellular space] <-> Mn2+ [periplasm]

156. manganese transport in via proton symport, periplasmatic
   H+ [periplasm] + Mn2+ [periplasm] -> H+ [cytosol] + Mn2+ [cytosol]

157. 3-(n-Morpholino)Propanesulfonic Acid diffusion extracellular to periplasm
   3-(n-Morpholino)Propanesulfonic Acid [extracellular space] <-> 3-(n-Morpholino)Propanesulfonic Acid [periplasm]

158. MOPS transport via ABC system, periplasmatic
   ATP [cytosol] + H2O [cytosol] + 3-(n-Morpholino)Propanesulfonic Acid [periplasm] -> ADP [cytosol] + H+ [cytosol] + 3-(n-Morpholino)Propanesulfonic Acid [cytosol] + phosphate [cytosol]

159. Menaquinone 7 diffusion extracellular to periplasm
   Menaquinone 7 [extracellular space] <-> Menaquinone 7 [periplasm]

160. Menaquinone secretion (menaquinone 7), periplasmatic
   Menaquinone 7 [periplasm] -> Menaquinone 7 [cytosol]

161. methanesulfonate diffusion extracellular to periplasm
   methanesulfonate [extracellular space] <-> methanesulfonate [periplasm]

162. methanesulfonate transport via ABC system (periplasm), periplasmatic
   ATP [cytosol] + H2O [cytosol] + methanesulfonate [periplasm] -> ADP [cytosol] + H+ [cytosol] + methanesulfonate [cytosol] + phosphate [cytosol]

163. Sodium diffusion extracellular to periplasm
   Sodium [extracellular space] <-> Sodium [periplasm]

164. Nicotinic acid transport by proton symport reversible, periplasmatic
   H+ [cytosol] + Nicotinate [cytosol] <-> H+ [periplasm] + Nicotinate [periplasm]

165. Nicotinate diffusion extracellular to periplasm
   Nicotinate [extracellular space] <-> Nicotinate [periplasm]

166. Sodium Proton Antiporter (H:Na Is 1:1), periplasmatic
   H+ [periplasm] + Sodium [cytosol] <-> H+ [cytosol] + Sodium [periplasm]

167. Transport of Ammonium ion, periplasmatic
   Ammonium [periplasm] <-> Ammonium [cytosol]

168. Ammonium diffusion extracellular to periplasm
   Ammonium [extracellular space] <-> Ammonium [periplasm]

169. Nitrate diffusion extracellular to periplasm
   Nitrate [extracellular space] <-> Nitrate [periplasm]

170. nitrate transport via ABC system, periplasmatic, EC 3.6.3.26
   ATP [cytosol] + H2O [cytosol] + Nitrate [periplasm] -> ADP [cytosol] + H+ [cytosol] + Nitrate [cytosol] + phosphate [cytosol]

171. O2 transport in via diffusion, periplasmatic
   O2 [periplasm] -> O2 [cytosol]

172. O2 diffusion extracellular to periplasm
   O2 [extracellular space] <-> O2 [periplasm]

173. octadecanoate (n-C18:0) diffusion extracellular to periplasm
   octadecanoate (n-C18:0) [extracellular space] <-> octadecanoate (n-C18:0) [periplasm]

174. Octadecanoate transport via proton symport, periplasmatic
   H+ [periplasm] + octadecanoate (n-C18:0) [periplasm] -> H+ [cytosol] + octadecanoate (n-C18:0) [cytosol]

175. Lead diffusion extracellular to periplasm
   Lead [extracellular space] <-> Lead [periplasm]

176. Lead (Pb+2) ABC transporter, periplasmatic
   ATP [cytosol] + H2O [cytosol] + Lead [cytosol] -> ADP [cytosol] + H+ [cytosol] + Lead [periplasm] + phosphate [cytosol]

177. Protoheme diffusion extracellular to periplasm
   Protoheme [extracellular space] <-> Protoheme [periplasm]

178. Heme transport via ABC system, periplasmatic
   ATP [cytosol] + H2O [cytosol] + Protoheme [periplasm] -> ADP [cytosol] + H+ [cytosol] + Protoheme [cytosol] + phosphate [cytosol]

179. L-phenylalanine diffusion extracellular to periplasm
   L-phenylalanine [extracellular space] <-> L-phenylalanine [periplasm]

180. L-phenylalanine reversible transport via proton symport, periplasmatic
   H+ [periplasm] + L-phenylalanine [periplasm] <-> H+ [cytosol] + L-phenylalanine [cytosol]

181. phosphate transport via ABC system, periplasmatic
   ATP [cytosol] + H2O [cytosol] + phosphate [periplasm] -> ADP [cytosol] + H+ [cytosol] + 2 phosphate [cytosol]

182. PIt6b irreversible, periplasmatic
   H+ [periplasm] + phosphate [periplasm] -> H+ [cytosol] + phosphate [cytosol]

183. PIt7ir, periplasmatic
   3 Sodium [periplasm] + phosphate [periplasm] -> 3 Sodium [cytosol] + phosphate [cytosol]

184. hydrogenphosphate diffusion extracellular to periplasm
   phosphate [extracellular space] <-> phosphate [periplasm]

185. (R)-Pantothenate diffusion extracellular to periplasm
   (R)-Pantothenate [extracellular space] <-> (R)-Pantothenate [periplasm]

186. Pantothenate sodium symporter, periplasmatic
   Sodium [periplasm] + (R)-Pantothenate [periplasm] -> Sodium [cytosol] + (R)-Pantothenate [cytosol]

187. Diphosphate export via proton symport, periplasmatic
   H+ [cytosol] + Diphosphate [cytosol] -> H+ [periplasm] + Diphosphate [periplasm]

188. Diphosphate diffusion extracellular to periplasm
   Diphosphate [extracellular space] <-> Diphosphate [periplasm]

189. L-proline diffusion extracellular to periplasm
   L-proline [extracellular space] <-> L-proline [periplasm]

190. L-proline transport via ABC system, periplasmatic
   ATP [cytosol] + H2O [cytosol] + L-proline [periplasm] -> ADP [cytosol] + H+ [cytosol] + phosphate [cytosol] + L-proline [cytosol]

191. proline transporter, periplasmatic
   Sodium [periplasm] + L-proline [periplasm] <-> Sodium [cytosol] + L-proline [cytosol]

192. Putrescine diffusion extracellular to periplasm
   Putrescine [extracellular space] <-> Putrescine [periplasm]

193. Putrescine-ABC transport, periplasmatic, EC 3.6.3.31
   ATP [cytosol] + H2O [cytosol] + Putrescine [periplasm] -> ADP [cytosol] + H+ [cytosol] + phosphate [cytosol] + Putrescine [cytosol]

194. Riboflavin diffusion extracellular to periplasm
   Riboflavin [extracellular space] <-> Riboflavin [periplasm]

195. riboflavin transport in via proton symport reversible, periplasmatic
   H+ [periplasm] + Riboflavin [periplasm] <-> H+ [cytosol] + Riboflavin [cytosol]

196. D-ribose diffusion extracellular to periplasm
   D-ribose [extracellular space] <-> D-ribose [periplasm]

197. D-ribose transport via ABC system, periplasmatic, EC 3.6.3.17
   ATP [cytosol] + H2O [cytosol] + D-ribose [periplasm] -> ADP [cytosol] + H+ [cytosol] + phosphate [cytosol] + D-ribose [cytosol]

198. D-ribose transport out via ABC system, periplasmatic
   ATP [cytosol] + H2O [cytosol] + D-ribose [cytosol] -> ADP [cytosol] + H+ [cytosol] + phosphate [cytosol] + D-ribose [periplasm]

199. L-serine diffusion extracellular to periplasm
   L-serine [extracellular space] <-> L-serine [periplasm]

200. L-serine reversible transport via proton symport, periplasmatic
   H+ [periplasm] + L-serine [periplasm] <-> H+ [cytosol] + L-serine [cytosol]

201. Siroheme diffusion extracellular to periplasm
   Siroheme [extracellular space] <-> Siroheme [periplasm]

202. Siroheme transport via ABC system, periplasmatic
   ATP [cytosol] + H2O [cytosol] + Siroheme [periplasm] -> ADP [cytosol] + H+ [cytosol] + phosphate [cytosol] + Siroheme [cytosol]

203. sulfate diffusion extracellular to periplasm
   sulfate [extracellular space] <-> sulfate [periplasm]

204. sulfate transport in via proton symport, periplasmatic
   H+ [periplasm] + sulfate [periplasm] <-> H+ [cytosol] + sulfate [cytosol]

205. Spermidine diffusion extracellular to periplasm
   Spermidine [extracellular space] <-> Spermidine [periplasm]

206. spermidine transport via ABC system, periplasmatic, EC 3.6.3.31
   ATP [cytosol] + H2O [cytosol] + Spermidine [periplasm] -> ADP [cytosol] + H+ [cytosol] + phosphate [cytosol] + Spermidine [cytosol]

207. Succinate diffusion extracellular to periplasm
   Succinate [extracellular space] <-> Succinate [periplasm]

208. succinate transport via proton symport, periplasmatic
   H+ [periplasm] + Succinate [periplasm] <-> H+ [cytosol] + Succinate [cytosol]

209. sulfoacetate diffusion extracellular to periplasm
   sulfoacetate [extracellular space] <-> sulfoacetate [periplasm]

210. sulfoacetate transport via ABC system, periplasmatic
   ATP [cytosol] + H2O [cytosol] + sulfoacetate [periplasm] -> ADP [cytosol] + H+ [cytosol] + phosphate [cytosol] + sulfoacetate [cytosol]

211. Taurine diffusion extracellular to periplasm
   Taurine [extracellular space] <-> Taurine [periplasm]

212. taurine transport via ABC system, periplasmatic, EC 3.6.3.36
   ATP [cytosol] + H2O [cytosol] + Taurine [periplasm] -> ADP [cytosol] + H+ [cytosol] + phosphate [cytosol] + Taurine [cytosol]

213. Thiamin diffusion extracellular to periplasm
   Thiamin [extracellular space] <-> Thiamin [periplasm]

214. thiamine transport via ABC system, periplasmatic
   ATP [cytosol] + H2O [cytosol] + Thiamin [periplasm] -> ADP [cytosol] + H+ [cytosol] + phosphate [cytosol] + Thiamin [cytosol]

215. Thymidine diffusion extracellular to periplasm
   Thymidine [extracellular space] <-> Thymidine [periplasm]

216. Thymidine Transport in via Proton Symport Reversible, periplasmatic
   H+ [periplasm] + Thymidine [periplasm] <-> H+ [cytosol] + Thymidine [cytosol]

217. L-tryptophan diffusion extracellular to periplasm
   L-tryptophan [extracellular space] <-> L-tryptophan [periplasm]

218. L-tryptophan reversible transport via proton symport, periplasmatic
   H+ [periplasm] + L-tryptophan [periplasm] <-> H+ [cytosol] + L-tryptophan [cytosol]

219. tetradecanoate (n-C14:0) diffusion extracellular to periplasm
   tetradecanoate (n-C14:0) [extracellular space] <-> tetradecanoate (n-C14:0) [periplasm]

220. Tetradecanoate transport via proton symport, periplasmatic
   H+ [periplasm] + tetradecanoate (n-C14:0) [periplasm] -> H+ [cytosol] + tetradecanoate (n-C14:0) [cytosol]

221. L-tyrosine diffusion extracellular to periplasm
   L-tyrosine [extracellular space] <-> L-tyrosine [periplasm]

222. L-tyrosine reversible transport via proton symport, periplasmatic
   H+ [periplasm] + L-tyrosine [periplasm] <-> H+ [cytosol] + L-tyrosine [cytosol]

223. L-valine diffusion extracellular to periplasm
   L-valine [extracellular space] <-> L-valine [periplasm]

224. L-valine transport via ABC system, periplasmatic
   ATP [cytosol] + H2O [cytosol] + L-valine [periplasm] -> ADP [cytosol] + H+ [cytosol] + phosphate [cytosol] + L-valine [cytosol]

225. L-valine reversible transport via proton symport, periplasmatic
   H+ [periplasm] + L-valine [periplasm] <-> H+ [cytosol] + L-valine [cytosol]

226. Xanthine diffusion extracellular to periplasm
   Xanthine [extracellular space] <-> Xanthine [periplasm]

227. xanthine transport in via proton symport, periplasmatic
   H+ [periplasm] + Xanthine [periplasm] -> H+ [cytosol] + Xanthine [cytosol]

228. Zinc diffusion extracellular to periplasm
   Zinc [extracellular space] <-> Zinc [periplasm]

229. zinc transport via ABC system, periplasmatic, EC 3.6.3.5
   ATP [cytosol] + H2O [cytosol] + Zinc [periplasm] -> ADP [cytosol] + H+ [cytosol] + phosphate [cytosol] + Zinc [cytosol]